Organism: Lentisphaera araneosa HTCC2155. Proteins placed by automatic annotation (unreviewed entries).

Member: thymidylate synthase (EC 2.1.1.45). Genes: thyA (LNTAR_13752, A6DH02)
  dUMP + (6R)-5,10-methylene-5,6,7,8-tetrahydrofolate = 7,8-dihydrofolate + dTMP [RHEA:12104]

Pathway: dTTP biosynthesis (pyrimidine metabolism) in Lentisphaera araneosa HTCC2155.
